Thiamine diphosphate biosynthesis in Trichinella murrelli

Class: Cofactor biosynthesis. Proteins placed by automatic annotation (unreviewed entries).

Sub-pathway: thiamine diphosphate from thiamine
Step 1 of 1: thiamine diphosphokinase (EC 2.7.6.2). Genes: TPK1 (T05_9518, A0A0V0T6A4)
  thiamine + ATP = thiamine diphosphate + AMP + H(+) [RHEA:11576]
